Pathway: Ubiquinone and other terpenoid-quinone biosynthesis - Stenotrophomonas aracearum
KEGG pathway sarc00130
Organism: Stenotrophomonas aracearum (Prokaryotes > Bacteria > other Gammaproteobacteria > Stenotrophomonas)
Genes are placed on KEGG's reference pathway by orthology. The organism may not use every step.
Only part of this genome's gene assignments is listed here.
Class: Metabolism > Metabolism of cofactors and vitamins

Ubiquinone (UQ), also called coenzyme Q, and plastoquinone (PQ) are electron carriers in oxidative phosphorylation and photosynthesis, respectively. The quinoid nucleus of ubiquinone is derived from the shikimate pathway; 4-hydroxybenzoate is directly formed from chorismate in bacteria, while it can be formed from either chorismate or tyrosine in yeast. The following biosynthesis of terpenoid moiety involves reactions of prenylation, decarboxylation, and three hydroxylations alternating with three methylations. The order of these reactions are somewhat different between bacteria and yeast. Phylloquinone (vitamin K1), menaquinone (vitamin K2), and tocopherol (vitamin E) are fat-soluble vitamins. Phylloquinone is a compound present in all photosynthetic plants serving as a cofactor for photosystem I-mediated electron transport. Menaquinone is an obligatory component of the electron-transfer pathway in bacteria.

Ubiquinone biosynthesis, prokaryotes, chorismate (+ polyprenyl-PP) => ubiquinol (module M00117, partly present):
1) Chorismate <=> 4-Hydroxybenzoate. Reaction R01302.
2) 4-Hydroxybenzoate + all-trans-Polyprenyl diphosphate => 4-Hydroxy-3-polyprenylbenzoate. all-trans-Polyprenyl diphosphate + 4-Hydroxybenzoate <=> 4-Hydroxy-3-polyprenylbenzoate + Diphosphate (R05000, EC 2.5.1.39). Catalysed by 4-hydroxybenzoate polyprenyltransferase: ubiA (PDM28_18030).
3) 4-Hydroxy-3-polyprenylbenzoate => 2-Polyprenylphenol. Reaction R04985.
4) 2-Polyprenylphenol => 2-Polyprenyl-6-hydroxyphenol. Reaction R08768.
5) 2-Polyprenyl-6-hydroxyphenol => 2-Polyprenyl-6-methoxyphenol. 2-Polyprenyl-6-hydroxyphenol + S-Adenosyl-L-methionine <=> 2-Polyprenyl-6-methoxyphenol + S-Adenosyl-L-homocysteine (R08769, EC 2.1.1.222). Catalysed by 2-polyprenyl-6-hydroxyphenyl methylase / 3-demethylubiquinone-9 3-methyltransferase: ubiG (PDM28_12670).
6) 2-Polyprenyl-6-methoxyphenol => 2-Methoxy-6-all-trans-polyprenyl-1,4-benzoquinol. 2-Polyprenyl-6-methoxyphenol + Oxygen <=> 2-Methoxy-6-all-trans-polyprenyl-1,4-benzoquinol + H2O (R12658, EC 1.14.13.-). Catalysed by 2-octaprenyl-6-methoxyphenol hydroxylase: ubiH (PDM28_03650).
7) 2-Methoxy-6-all-trans-polyprenyl-1,4-benzoquinol => 5-Methoxy-2-methyl-3-(all-trans-polyprenyl)benzene-1,4-diol. S-Adenosyl-L-methionine + 2-Methoxy-6-all-trans-polyprenyl-1,4-benzoquinol <=> S-Adenosyl-L-homocysteine + 5-Methoxy-2-methyl-3-(all-trans-polyprenyl)benzene-1,4-diol (R09737, EC 2.1.1.201). Catalysed by demethylmenaquinone methyltransferase / 2-methoxy-6-polyprenyl-1,4-benzoquinol methylase: ubiE (PDM28_16220).
8) 5-Methoxy-2-methyl-3-(all-trans-polyprenyl)benzene-1,4-diol => 3-Demethylubiquinol. 5-Methoxy-2-methyl-3-(all-trans-polyprenyl)benzene-1,4-diol + Reduced acceptor + Oxygen <=> 3-Demethylubiquinol + Acceptor + H2O (R12067, EC 1.14.99.60). Catalysed by 3-demethoxyubiquinol 3-hydroxylase: coq7 (PDM28_17490).
9) 3-Demethylubiquinol => Ubiquinol. S-Adenosyl-L-methionine + 3-Demethylubiquinol <=> S-Adenosyl-L-homocysteine + Ubiquinol (R12657, EC 2.1.1.64). Catalysed by 2-polyprenyl-6-hydroxyphenyl methylase / 3-demethylubiquinone-9 3-methyltransferase: ubiG.

Further reactions:
* Demethylmenaquinol => Menaquinol. Demethylmenaquinol + S-Adenosyl-L-methionine <=> Menaquinol + S-Adenosyl-L-homocysteine (R09736, EC 2.1.1.163). Catalysed by demethylmenaquinone methyltransferase / 2-methoxy-6-polyprenyl-1,4-benzoquinol methylase: ubiE.
* Phylloquinone => Phylloquinol. Phylloquinone + NADH + H+ <=> Phylloquinol + NAD+ (R03816, EC 1.6.5.2). Catalysed by NAD(P)H dehydrogenase (quinone): wrbA (PDM28_03815).
* Links 2-Polyprenyl-3-methyl-6-methoxy-1,4-benzoquinone and 2-Polyprenyl-3-methyl-5-hydroxy-6-methoxy-1,4-benzoquinone. 2-Polyprenyl-3-methyl-6-methoxy-1,4-benzoquinone + Reduced acceptor + Oxygen <=> 2-Polyprenyl-3-methyl-5-hydroxy-6-methoxy-1,4-benzoquinone + Acceptor + H2O (R08775, EC 1.14.13.-). Catalysed by 3-demethoxyubiquinol 3-hydroxylase: coq7.
* Menaquinone => Menaquinol. Menaquinone + H+ + NADH <=> Menaquinol + NAD+ (R02964, EC 1.6.5.2). Catalysed by NAD(P)H dehydrogenase (quinone): wrbA.
* 2-Polyprenyl-6-methoxyphenol + Oxygen <=> 2-Polyprenyl-6-methoxy-1,4-benzoquinone + H2O (R08773, EC 1.14.13.-). Catalysed by 2-octaprenyl-6-methoxyphenol hydroxylase: ubiH.
* 2-Polyprenyl-6-methoxy-1,4-benzoquinone + S-Adenosyl-L-methionine <=> 2-Polyprenyl-3-methyl-6-methoxy-1,4-benzoquinone + S-Adenosyl-L-homocysteine (R08774). Catalysed by demethylmenaquinone methyltransferase / 2-methoxy-6-polyprenyl-1,4-benzoquinol methylase: ubiE.
